Organism: Geobacillus subterraneus. Proteins placed by automatic annotation (unreviewed entries).

Sub-pathway: N-formimidoyl-L-glutamate from L-histidine
Step 1 of 3: histidine ammonia-lyase (EC 4.3.1.3). Genes: hutH (GsuE55_33440, A0A679G3C1)
  L-histidine = trans-urocanate + NH4(+) [RHEA:21232]
Step 2 of 3: urocanate hydratase (EC 4.2.1.49). Genes: hutU (GsuE55_13290, A0A679FS05)
  4-imidazolone-5-propanoate = trans-urocanate + H2O [RHEA:13101]
Step 3 of 3: imidazolonepropionase (EC 3.5.2.7). Genes: hutI (GsuE55_13280, A0A679FPH2)
  4-imidazolone-5-propanoate + H2O = N-formimidoyl-L-glutamate [RHEA:23660]

Sub-pathway: L-glutamate from N-formimidoyl-L-glutamate (hydrolase route)
Step 1 of 1: formimidoylglutamase (EC 3.5.3.8). Genes: hutG (GsuE55_13310, A0A679FJT0)
  N-formimidoyl-L-glutamate + H2O = formamide + L-glutamate [RHEA:22492]

Pathway: L-histidine degradation into L-glutamate (amino-acid degradation) in Geobacillus subterraneus.
